rosmarinic acid biosynthesis I

Organism: Zea mays CML228
Source: MaizeGDB_E2P2_CML228 E2P2 pathway table (computationally predicted pathway/genome database)

Steps:
1. L-phenylalanine => trans-cinnamate + ammonium (EC 4.3.1.25, 4.3.1.24; PHENYLALANINE-AMMONIA-LYASE-RXN)
   no enzyme is linked to this step in the database
2. H+ + trans-cinnamate + dioxygen + NADPH => H2O + NADP+ + 4-coumarate (EC 1.14.13.11; TRANS-CINNAMATE-4-MONOOXYGENASE-RXN)
   no enzyme is linked to this step in the database
3. 4-coumarate + coenzyme A + ATP => (E)-4-coumaroyl-CoA + AMP + diphosphate (EC 6.2.1.12; 4-COUMARATE--COA-LIGASE-RXN)
   enzyme: 4-coumarate--CoA ligase, encoded by Zm00022ab002570, Zm00022ab004480, Zm00022ab041140, Zm00022ab180170, Zm00022ab190310, Zm00022ab236870, Zm00022ab394520, Zm00022ab409030
4. (R+)-3-(4-hydroxyphenyl)lactate + (E)-4-coumaroyl-CoA => 4-coumaroyl-4'-hydroxyphenyllactate + coenzyme A (EC 2.3.1.-; RXN-7626)
   no enzyme is linked to this step in the database
5. 4-coumaroyl-4'-hydroxyphenyllactate + a reduced [NADPH-hemoprotein reductase] + dioxygen => 4-coumaroyl-3',4'-dihydroxyphenyllactate + an oxidized [NADPH-hemoprotein reductase] + H2O (EC 1.14.14.-; RXN-7630)
   no enzyme is linked to this step in the database
6. 4-coumaroyl-3',4'-dihydroxyphenyllactate + a reduced [NADPH-hemoprotein reductase] + dioxygen => rosmarinate + an oxidized [NADPH-hemoprotein reductase] + H2O (EC 1.14.14.-; RXN-7631)
   no enzyme is linked to this step in the database
7. 4-coumaroyl-4'-hydroxyphenyllactate + a reduced [NADPH-hemoprotein reductase] + dioxygen => caffeoyl-4'-hydroxyphenyllactate + an oxidized [NADPH-hemoprotein reductase] + H2O (EC 1.14.14.-; RXN-7628)
   no enzyme is linked to this step in the database
   follows step 4
8. caffeoyl-4'-hydroxyphenyllactate + a reduced [NADPH-hemoprotein reductase] + dioxygen => rosmarinate + an oxidized [NADPH-hemoprotein reductase] + H2O (EC 1.14.14.-; RXN-7629)
   no enzyme is linked to this step in the database
9. L-tyrosine + 2-oxoglutarate <=> 3-(4-hydroxyphenyl)pyruvate + L-glutamate (EC 2.6.1.1, 2.6.1.57, 2.6.1.5, 2.6.1.27; TYROSINE-AMINOTRANSFERASE-RXN)
   enzyme: aspartate transaminase, encoded by Zm00022ab050290, Zm00022ab123840, Zm00022ab124400, Zm00022ab138740, Zm00022ab286650, Zm00022ab288060, Zm00022ab342520, Zm00022ab342820
10. 3-(4-hydroxyphenyl)pyruvate + NAD(P)H + H+ => (R+)-3-(4-hydroxyphenyl)lactate + NAD(P)+ (EC 1.1.1.237; 1.1.1.222-RXN)
   enzyme: hydroxyphenylpyruvate reductase, encoded by Zm00022ab028840, Zm00022ab345000

Genes (18): Zm00022ab002570, Zm00022ab004480, Zm00022ab041140, Zm00022ab180170, Zm00022ab190310, Zm00022ab236870, Zm00022ab394520, Zm00022ab409030, Zm00022ab050290, Zm00022ab123840, Zm00022ab124400, Zm00022ab138740, Zm00022ab286650, Zm00022ab288060, Zm00022ab342520, Zm00022ab342820, Zm00022ab028840, Zm00022ab345000

Identifier: PWY-5048
Pathway class: Rosmarinate Biosynthesis
Linked pathways: L-tyrosine -> rosmarinic acid biosynthesis II -> L-tyrosine biosynthesis II
Expected taxonomic range: Tracheophyta
Expected taxonomic range: Tracheophyta
References: PMID 12482446, 12721853, 16133208, 11943155, 5484678, 15284489

Summary (from the reference record of this pathway):
General background: Rosmarinic acid (RA) is an ester of caffeic acid and 3,4-dihydrophenyllactic acid and is widely spread in species of the Lamiaceae and Boraginaceae [PMID 12482446] but also occurs in lower plants such as ferns and hornworts [PMID 12721853]. Beside rosmarinic acid its 3'-O-β-glucoside (rosmarinic acid 3'-O-β-glucoside) has been identified in the hornwort Anthoceros agrestis [PMID 16133208] accumulating up to 1% of the cell dry weight. Other rosmarinic acid derivatives of biological importance are lithospermic acid, a conjugate of rosmarinic acid and caffeic acid, and lithospermic acid B a dimer of rosmarinic acid [PMID 12482446]. The biosynthesis of rosmarinic acid has been extensively studied for two reasons. Rosmarinic acid has been shown to be a useful compound with regard to medicine virtue and as food additive. In addition, RA is considered as a preformed, constitutively accumulated compound involved in the defense against microbes. The other reason was the challenge to unravel the interesting biosynthesis consisting of two parallel biosynthetic pathways that have to be regulated in a coordinated manner [PMID 11943155]. About the pathway: The first report about the biosynthetic route of rosmarinic acid was published in 1970 [PMID 5484678] demonstrating the involvement of two aromatic amino acids, L-tyrosine and L-phenylalanine in the biogenesis of rosmarinate. Since then the entire pathway has been elucidated, mostly in Coleus blumei (syn. Solenostemon scutellarioides - Lamiaceae family) including most of the involved enzymatic steps. Coumaroyl-CoA is one of the essential components being used for the assembly of rosmarinic acid. It is derived from L-phenylalanine in three well characterized enzymatic steps in plants catalyzed by L-phenylalanine-ammonia-lyase (PAL), cinnamic acid 4-hydroxylase (C4H) and 4-coumaric acid-CoA ligase (4CL) (compare phenylpropanoid biosynthesis, initial reactions). Some of those enzymes have been purified from lower plants like hornworts as well [PMID 12721853] indicating that the general biosynthetic route of rosmarinic acid seems to be identical in higher and lower plants. The other metabolic branch contributing to the biosynthesis of RA originates from L-tyrosine resulting in the formation of 4-hydroxyphenyllactate (4HPL). The two moieties of the parallel pathways are connected by rosmarinic acid synthase (RAS) catalyzing a transesterification reaction. The RAS accepted caffeoyl-CoA and 3,4-dihydroxyphenyllactic acid (DHPL) resulting in the formation of rosmarinic acid. It should be noted that only the R(+)-stereoisomer of 3,4-dihydroxyphenyllactic acid is accepted by the RAS. On the other side 4-coumaroyl-CoA and either DHPL or its monohydroxylated isomer, 4-hydroxyphenyllactic acid (pHPL) was converted to their corresponding coumaroyl-hydroxyphenyllactates. The enzymatic capability of RAS and the precedent enzyme hydroxypuruvate reductase [PMID 15284489] to accept different substrates (mono- or dihydroxylated forms of phenyllactates/phenylacetates) prompted the proposition for a potential second biosynthetic route for RA (rosmarinic acid biosynthesis II). The last steps in this pathway are catalyzed by two cytochrome P450 dependent monooxygenases introducing hydroxyl groups to the 3- and 3'-position of 4-coumaroyl-4'-hydroxyphenyllactate [PMID 11943155]. Whereas the 3-hydroxylation of this hydroxycinnamic acid ester has been established the 3'-hydroxylation has yet to be fully characterized.
